Nucleotides in Sphingomonas astaxanthinifaciens DSM 22298
Subsystem of EMBL GEMs Sphingomonas astaxanthinifaciens DSM 22298, a genome-scale metabolic model of Sphingomonas astaxanthinifaciens DSM 22298. It holds 4 reactions and 3 genes.
The model file names no subsystems; reactions are grouped by the subsystem or pathway that their identifiers have in BiGG, VMH, KEGG or MetaCyc, so a group may be only a fragment of its pathway.

reaction | equation | compartment | EC | gene rule | PMID
Adenylate kinase (d form) | DAMP + DATP <-> 2 DADP | cytosol | - | WP_029941085.1 | -
Adenylate kinase | CMP + CTP <-> 2 CDP | cytosol | - | WP_029941085.1 | -
Adenylate kinase | CTP + DCMP <-> CDP + DCDP | cytosol | - | WP_029941085.1 | -
Sulfate adenylyltransferase | ATP + H+ + Sulfate -> Adenosine 5'-phosphosulfate + Diphosphate | cytosol | 2.7.7.4 | WP_029941619.1 and WP_084184411.1 | -

Genes: WP_029941085.1, WP_029941619.1, WP_084184411.1